Monobactam biosynthesis - Cellulophaga omnivescoria
KEGG pathway comn00261
Organism: Cellulophaga omnivescoria (Prokaryotes > Bacteria > Bacteroidota > Cellulophaga)
Genes are placed on KEGG's reference pathway by orthology. The organism may not use every step.
Only part of this genome's gene assignments is listed here.
Class: Metabolism > Biosynthesis of other secondary metabolites

[Reactions]
* L-Aspartate => 4-Phospho-L-aspartate. ATP + L-Aspartate <=> ADP + 4-Phospho-L-aspartate (R00480, EC 2.7.2.4). Catalysed by aspartate kinase: PBN93_08585; bifunctional aspartokinase / homoserine dehydrogenase 1: thrA (PBN93_09760), thrA (PBN93_12100).
* Sulfate => Adenylyl sulfate. ATP + Sulfate <=> Diphosphate + Adenylyl sulfate (R00529, EC 2.7.7.4). Catalysed by sulfate adenylyltransferase subunit 2: cysD (PBN93_09785).
* Pyruvate + L-Aspartate 4-semialdehyde => (2S,4S)-4-Hydroxy-2,3,4,5-tetrahydrodipicolinate. L-Aspartate 4-semialdehyde + Pyruvate <=> (2S,4S)-4-Hydroxy-2,3,4,5-tetrahydrodipicolinate + H2O (R10147, EC 4.3.3.7). Catalysed by 4-hydroxy-tetrahydrodipicolinate synthase: dapA (PBN93_16245).
* (2S,4S)-4-Hydroxy-2,3,4,5-tetrahydrodipicolinate => 2,3,4,5-Tetrahydrodipicolinate. 2,3,4,5-Tetrahydrodipicolinate + NAD+ + H2O <=> (2S,4S)-4-Hydroxy-2,3,4,5-tetrahydrodipicolinate + NADH + H+ (R04198, EC 1.17.1.8). Catalysed by 4-hydroxy-tetrahydrodipicolinate reductase: dapB (PBN93_01230).
* (2S,4S)-4-Hydroxy-2,3,4,5-tetrahydrodipicolinate => 2,3,4,5-Tetrahydrodipicolinate. 2,3,4,5-Tetrahydrodipicolinate + NADP+ + H2O <=> (2S,4S)-4-Hydroxy-2,3,4,5-tetrahydrodipicolinate + NADPH + H+ (R04199, EC 1.17.1.8). Catalysed by 4-hydroxy-tetrahydrodipicolinate reductase: dapB.

[Other genes on the map]
* PBN93_05795: aspartate-semialdehyde dehydrogenase [K00133; EC 1.2.1.11]
